Organism: Kingella potus. Proteins placed by automatic annotation (unreviewed entries).

Member: pyruvate, water dikinase (EC 2.7.9.2). Genes: ppsA (NCTC13336_00224, A0A377QX98)
  pyruvate + ATP + H2O = phosphoenolpyruvate + AMP + phosphate + 2 H(+) [RHEA:11364]
Member: glucose-6-phosphate isomerase (EC 5.3.1.9). Genes: pgi (NCTC13336_00912, A0A377R133)
  alpha-D-glucose 6-phosphate = beta-D-fructose 6-phosphate [RHEA:11816]
Member: triose-phosphate isomerase (EC 5.3.1.1). Genes: tpiA (NCTC13336_02041, A0A377R6F0)
  D-glyceraldehyde 3-phosphate = dihydroxyacetone phosphate [RHEA:18585]

Pathway: gluconeogenesis (carbohydrate biosynthesis) in Kingella potus.
